# Polyketide sugar unit biosynthesis - Mesorhizobium sp. WSM1497
KEGG pathway mesw00523
Organism: Mesorhizobium sp. WSM1497 (Prokaryotes > Bacteria > Alphaproteobacteria > Mesorhizobium)
Derived from the reference map by orthology, which does not show that the pathway is active here.
Class: Metabolism > Metabolism of terpenoids and polyketides

## dTDP-L-Rha biosynthesis, Glc-1P => dTDP-L-Rha (module M00793, complete in this genome)
Step 1: D-Glucose 1-phosphate => dTDP-glucose. dTTP + D-Glucose 1-phosphate <=> Diphosphate + dTDP-glucose (R02328, EC 2.7.7.24). Catalysed by glucose-1-phosphate thymidylyltransferase: A9K65_027325.
Step 2: dTDP-glucose => dTDP-4-oxo-6-deoxy-D-glucose. dTDP-glucose <=> dTDP-4-oxo-6-deoxy-D-glucose + H2O (R06513, EC 4.2.1.46). Catalysed by dTDP-glucose 4,6-dehydratase: A9K65_027315.
Step 3: dTDP-4-oxo-6-deoxy-D-glucose <=> dTDP-4-dehydro-beta-L-rhamnose (R06514, EC 5.1.3.13). Catalysed by dTDP-4-dehydrorhamnose 3,5-epimerase: A9K65_027320, A9K65_034900.
Step 4: dTDP-4-dehydro-beta-L-rhamnose => dTDP-L-rhamnose. dTDP-L-rhamnose + NADP+ <=> dTDP-4-dehydro-beta-L-rhamnose + NADPH + H+ (R02777, EC 1.1.1.133). Catalysed by dTDP-4-dehydrorhamnose reductase: A9K65_027310.

## Further reactions
  dTDP-6-deoxy-beta-L-talose <=> dTDP-L-rhamnose (R10279, EC 5.1.3.25). Catalysed by dTDP-L-rhamnose 4-epimerase: A9K65_029700.

## Compounds on the reference map, across all species
D-Glucose 1-phosphate; dTDP-4-dehydro-beta-L-rhamnose; dTDP-glucose; dTDP-6-deoxy-beta-L-talose; dTDP-L-rhamnose; dTDP-4-amino-4,6-dideoxy-D-glucose; dTDP-D-glucuronate; dTDP-3,4-dioxo-2,6-dideoxy-D-glucose; dTDP-D-fucose; dTDP-4-dimethylamino-4,6-dideoxy-5-C-methyl-D-allose; dTDP-4-oxo-5-C-methyl-L-rhamnose; dTDP-4-amino-4,6-dideoxy-5-C-methyl-D-allose; dTDP-4-oxo-6-deoxy-D-glucose; dTDP-3-oxo-6-deoxy-D-glucose; dTDP-3-oxo-4,6-dideoxy-D-glucose; dTDP-3-amino-3,4,6-trideoxy-D-glucose; dTDP-D-desosamine; dTDP-6-deoxy-D-allose; dTDP-3-methyl-4-oxo-2,6-dideoxy-L-allose; dTDP-L-mycarose; Maltol; dTDP-L-megosamine; dTDP-L-olivose; dTDP-L-oleandrose; dTDP-4-oxo-2,6-dideoxy-D-glucose; dTDP-3-amino-3,6-dideoxy-D-glucose; dTDP-4-oxo-6-deoxy-D-allose; dTDP-4-oxo-2,6-dideoxy-L-mannose; dTDP-4-oxo-2,6-dideoxy-D-allose; dTDP-D-mycaminose; dTDP-3-amino-2,3,6-trideoxy-4-keto-D-glucose; dTDP-5-dimethyl-L-lyxose; dTDP-3-oxo-2,6-dideoxy-D-glucose; dTDP-2,6-dideoxy-D-kanosamine; dTDP-D-angolosamine; dTDP-4-oxo-2,3,6-trideoxy-D-glucose; dTDP-4-amino-2,3,4,6-tetradeoxy-D-glucose; dTDP-D-forosamine; dTDP-3-methyl-4-oxo-2,6-dideoxy-D-glucose; dTDP-3-amino-3,6-dideoxy-alpha-D-galactopyranose; dTDP-3-dimethylamino-3,6-dideoxy-alpha-D-galactopyranose; dTDP-3-dehydro-6-deoxy-alpha-D-galactopyranose; dTDP-3-acetamido-3,6-dideoxy-alpha-D-galactopyranose; dTDP-alpha-D-fucofuranose; dTDP-3-O-methyl-4-oxo-2,6-dideoxy-L-mannose; dTDP-3-N,N-dimethylamino-2,3,6-trideoxy-4-keto-D-glucose; dTDP-3-N,N-dimethylamino-4-oxo-2,3,6-trideoxy-L-allose; dTDP-4-hydroxyamino-4,6-dideoxy-alpha-D-glucose; dTDP-4-deoxy-4-thio-alpha-D-digitoxose; dTDP-3-O-methyl-beta-L-rhamnose; dTDP-4-oxo-alpha-D-xylose; dTDP-4-oxo-2-deoxy-alpha-D-pentos-2-ene; dTDP-4-oxo-2-deoxy-beta-L-xylose; dTDP-4-amino-2,4-dideoxy-beta-L-xylose; dTDP-4-methylamino-2,4-dideoxy-beta-L-xylose; dTDP-4-ethylamino-3-O-methyl-2,4-dideoxy-L-threo-pentopyranose; dTDP-3-methyl-4-oxo-alpha-D-ribopyranose; dTDP-madurosamine

## Modules complete in this genome
  dTDP-L-Rha biosynthesis, Glc-1P => dTDP-L-Rha (M00793)

## Related pathways
  Novobiocin biosynthesis; Amino sugar and nucleotide sugar metabolism; Streptomycin biosynthesis
